Ether lipid biosynthesis in Xenopus laevis

Class: Glycerolipid metabolism. Proteins placed by automatic annotation (unreviewed entries).

Member: alkylglycerone-phosphate synthase (EC 2.5.1.26). Genes: agps.L (Q6DFB5), agps.S (A0A8J1LZF1)
  a long chain fatty alcohol + a 1-acylglycerone 3-phosphate = a 1-O-alkylglycerone 3-phosphate + a long-chain fatty acid + H(+) [RHEA:36171]
  1-hexadecanoylglycerone 3-phosphate + a long-chain fatty acid = a 1-acylglycerone 3-phosphate + hexadecanoate [RHEA:40727]
  1-hexadecanoylglycerone 3-phosphate + hexadecan-1-ol = 1-O-hexadecylglycerone 3-phosphate + hexadecanoate + H(+) [RHEA:40659]
Other members. Genes: agps.L (A0A8J0PYL1)
